MapMan bin: Cell cycle organisation > germline development > gamete fusion > gamete interaction factor (EC1)
Species: Brassica napus
Database: MapMan bin assignment (PLAZA 5.0)
Identifier: 13.7.2.4
Parent bin: Cell cycle organisation > germline development > gamete fusion

Genes assigned to this bin (11):
A02p20870, A04p16390, A07p28370, A09p08800, A09p57960, C01p00450, C02p32800, C06p31810, C07p63220, C08p41170, C09p10070
